# Protein biosynthesis > ribosome biogenesis > large ribosomal subunit (LSU) > LSU proteome > component RPL8

Organism: Anthoceros agrestis
Source: MapMan bin assignment (PLAZA 5.0)

Genes assigned to this bin (4):
- AagrBONN_evm.TU.Sc2ySwM_117.4143
- AagrBONN_evm.TU.Sc2ySwM_117.4145
- AagrBONN_evm.TU.Sc2ySwM_228.4745
- AagrBONN_evm.TU.Sc2ySwM_344.2794

Identifier: 17.1.2.1.7
Parent bin: Protein biosynthesis > ribosome biogenesis > large ribosomal subunit (LSU) > LSU proteome
